EMBL GEMs Bacillus shacheensis HNA 14: Lysine biosynthesis
Organism: Bacillus shacheensis HNA 14
3 reactions and 2 genes.
The model file names no subsystems; reactions are grouped by the subsystem or pathway that their identifiers have in BiGG, VMH, KEGG or MetaCyc, so a group may be only a fragment of its pathway.

1. L-2,3,4,5-tetrahydrodipicolinate N2-acetyltransferase (THPAT), EC 2.3.1.89
   Acetyl-CoA + H2O + 2,3,4,5-Tetrahydrodipicolinate -> CoA + N-Acetyl-L-2-amino-6-oxopimelate  (cytosol)
   Genes: WP_059103224.1

2. E N-acetyl-L,L-diaminopimelate aminotransferase (ADAPAT), EC 2.6.1.-
   L-Glutamate + N-Acetyl-L-2-amino-6-oxopimelate <-> 2-Oxoglutarate + N6-Acetyl-LL-2,6-diaminoheptanedioate  (cytosol)
   Genes: WP_059104960.1

3. N-acetyl-L,L-diaminopimelate deacetylase (DAPDA), EC 3.5.1.47
   H2O + N6-Acetyl-LL-2,6-diaminoheptanedioate <-> LL-2,6-Diaminoheptanedioate + Acetate  (cytosol)

Genes: WP_059104960.1, WP_059103224.1